Menaquinone biosynthesis in Bifidobacterium gallicum DSM 20093 = LMG 11596

Class: Quinol/quinone metabolism. Proteins placed by automatic annotation (unreviewed entries).

Sub-pathway: menaquinol from 1,4-dihydroxy-2-naphthoate
Step 1 of 2: 1,4-dihydroxy-2-naphthoate polyprenyltransferase (EC 2.5.1.74). Genes: menA (BGLCM_0326, D1NV55)
  an all-trans-polyprenyl diphosphate + 1,4-dihydroxy-2-naphthoate + H(+) = a 2-demethylmenaquinol + CO2 + diphosphate [RHEA:26478]
